Organism: Caenorhabditis elegans

Inferred computationally, by protein orthology, from the curated human pathway; names of forms and residue numbers follow that pathway's proteins.

Steps (the source gives no order):

Step 1. FN3K phosphorylates ketosamines
ATP + ketoamines → ADP + ketosamines 3-phosphate
Location: cytosol
Catalyst: FN3KRP (Y116A8C.25), kinase activity
Where:
  ketoamines = any of FruAm, PsiAm, RibAm
  FruAm = fructosamine
  PsiAm = psicosamine
  RibAm = ribulosamine
  ketosamines 3-phosphate = any of FruAm3P, PsiAm3P, RibAm3P
  FruAm3P = fructosamine 3-phosphate
  PsiAm3P = psicosamine 3-phosphate
  RibAm3P = ribulosamine 3-phosphate
Evidence (PubMed): 15102834, 11016445

Step 2. FN3KRP phosphorylates PsiAm, RibAm
PsiAm, RibAm + ATP → ADP + PsiAm3P, RibAm3P
Location: cytosol
Catalyst: FN3KRP (Y116A8C.25), kinase activity
Where:
  PsiAm, RibAm = any of PsiAm, RibAm
  PsiAm3P, RibAm3P = any of PsiAm3P, RibAm3P
Evidence (PubMed): 15137908, 14633848

Step 3. ICMT:Zn2+ transfers CH3 from AdoMet to isoprenylated proteins
S-FARN-Cys + SAM → SAH + S-FARN-CME
Location: cytosol
Catalyst: ICMT:Zn2+ [endoplasmic reticulum membrane], protein C-terminal S-isoprenylcysteine carboxyl O-methyltransferase activity (EC 2.1.1.100)
Where:
  S-FARN-Cys = S-[(2E,6E)-farnesyl]-L-cysteine residue
  SAM = S-adenosyl-L-methionine zwitterion
  SAH = S-adenosyl-L-homocysteine zwitterion
  S-FARN-CME = S-[(2E,6E)-farnesyl]-L-cysteine methyl ester
  ICMT:Zn2+ = complex of ICMT (M01E11.1), Zn2+
Evidence (PubMed): 19158273, 24971579, 25059662, 22195972

Genes (sub-pathways included) (23): A0A0K3AU54, C17G10.1, M01E11.1, Y116A8C.25, dhps-1, dohh-1, dph-1, dph-2, dph-3, dph-5, dph-6, eef-2, erfa-1, iff-1, iff-2, jmjc-1, jmjd-4, jmjd-5, psr-1, rpl-8, rps-23, rps-6, uaf-1

Pathway: Gamma carboxylation, hypusinylation, hydroxylation, and arylsulfatase activation
Reactome R-CEL-163841; GO: post-translational protein modification (GO:0043687)

Parent pathway: Post-translational protein modification
Contains the pathways:
- Hypusinylation
- Synthesis of diphthamide-EEF2
- Protein hydroxylation